Nucleotide Salvage Pathway in Bacillus niacini NBRC 15566
Subsystem of EMBL GEMs Bacillus niacini NBRC 15566, a genome-scale metabolic model of Bacillus niacini NBRC 15566. It holds 100 reactions and 82 genes.
The model file names no subsystems; reactions are grouped by the subsystem or pathway that their identifiers have in BiGG, VMH, KEGG or MetaCyc, so a group may be only a fragment of its pathway.

1. 2',3'-cyclic-nucleotide phosphodiesterase (UMP) (periplasm) (23PDE2pp), EC 3.1.4.16
   2',3'-Cyclic UMP + H2O -> 3'-UMP + H+  (periplasm)
   Genes: WP_063255291.1

2. 3'-nucleotidase (UMP) (periplasm) (3NTD2pp), EC 3.1.3.6
   3'-UMP + H2O -> Phosphate + Uridine  (periplasm)
   Genes: WP_063255291.1

3. 2',3'-cyclic-nucleotide phosphodiesterase (CMP) (periplasm) (23PDE4pp), EC 3.1.4.16
   2',3'-Cyclic CMP + H2O -> 3'-cmp + H+  (periplasm)
   Genes: WP_063255291.1

4. 3'-nucleotidase (CMP) (periplasm) (3NTD4pp), EC 3.1.3.6
   3'-cmp + H2O -> Cytidine + Phosphate  (periplasm)
   Genes: WP_063255291.1

5. 2',3'-cyclic-nucleotide phosphodiesterase (AMP) (periplasm) (23PDE7pp), EC 3.1.4.16
   2',3'-Cyclic AMP + H2O -> 3'-AMP + H+  (periplasm)
   Genes: WP_063255291.1

6. 3'-nucleotidase (AMP) (periplasm) (3NTD7pp), EC 3.1.3.6
   3'-AMP + H2O -> Adenosine + Phosphate  (periplasm)
   Genes: WP_063255291.1

7. 2',3'-cyclic-nucleotide phosphodiesterase (GMP) (periplasm) (23PDE9pp), EC 3.1.4.16
   2',3'-Cyclic GMP + H2O -> 3'-GMP + H+  (periplasm)
   Genes: WP_063255291.1

8. 3'-nucleotidase (GMP) (periplasm) (3NTD9pp), EC 3.1.3.6
   3'-GMP + H2O -> Guanosine + Phosphate  (periplasm)
   Genes: WP_063255291.1

9. Adenylate kinase (ADK1), EC 2.7.4.3
   AMP + ATP <-> 2 ADP  (cytosol)
   Genes: WP_034676127.1

10. Adentylate kinase (GTP) (ADK3), EC 2.7.4.4
   AMP + GTP <-> ADP + GDP  (cytosol)
   Genes: WP_063251683.1

11. Adenylate cyclase (ADNCYC), EC 4.6.1.1
   ATP -> CAMP + Diphosphate  (cytosol)

12. 3',5'-cyclic-nucleotide phosphodiesterase (PDE1), EC 3.1.4.53
   CAMP + H2O -> AMP + H+  (cytosol)
   Genes: WP_034674813.1

13. ATP amine hydrolysis (spontaneous) (ATPHs), EC 3.5.4.18
   ATP + H+ + H2O -> ITP + Ammonium  (cytosol)
   Genes: none (spontaneous)

14. Nucleoside-triphosphatase (ITP) (NTP10), EC 3.6.1.5
   H2O + ITP -> H+ + IDP + Phosphate  (cytosol)
   Genes: WP_063251634.1 or WP_063252190.1

15. Nucleoside triphosphate pyrophosphorylase (itp) (NTPP9), EC 3.6.1.8
   H2O + ITP -> H+ + IMP + Diphosphate  (cytosol)
   Genes: WP_034675656.1 or WP_063254881.1

16. 5'-nucleotidase (IMP) (NTD11), EC 3.1.3.5
   H2O + IMP -> Inosine + Phosphate  (cytosol)
   Genes: WP_034677216.1

17. Inosine hydrolase (INSH), EC 3.2.2.8
   H2O + Inosine -> Hypoxanthine + D-Ribose  (cytosol)
   Genes: WP_063251745.1

18. Hypoxanthine dehydrogenase (HXAND), EC 1.17.1.4
   H2O + Hypoxanthine + NAD+ -> H+ + NADH + Xanthine  (cytosol)
   Genes: WP_063252917.1 or WP_063253715.1 or (WP_034673347.1 and WP_034673362.1 and WP_063253706.1) or (WP_034676273.1 and WP_034676275.1 and WP_082799435.1)

19. Purine-nucleoside phosphorylase (Xanthosine) (PUNP7), EC 2.4.2.1
   Phosphate + Xanthosine <-> Alpha-D-Ribose 1-phosphate + Xanthine  (cytosol)
   Genes: WP_063251249.1 or WP_063251770.1 or deoD

20. Purine-nucleoside phosphorylase (Adenosine) (PUNP1), EC 2.4.2.1
   Adenosine + Phosphate <-> Adenine + Alpha-D-Ribose 1-phosphate  (cytosol)
   Genes: WP_063251249.1 or WP_063251770.1 or deoD or WP_063255470.1

21. Adenine deaminase (ADD), EC 3.5.4.2
   Adenine + H+ + H2O -> Hypoxanthine + Ammonium  (cytosol)
   Genes: WP_034674903.1 or WP_034675346.1 or WP_063254686.1 or WP_063255367.1

22. Hypoxanthine phosphoribosyltransferase (Hypoxanthine) (HXPRT), EC 2.4.2.8
   Hypoxanthine + 5-Phospho-alpha-D-ribose 1-diphosphate -> IMP + Diphosphate  (cytosol)
   Genes: WP_063254905.1 or hpt

23. Purine-nucleoside phosphorylase (Inosine) (PUNP5), EC 2.4.2.15
   Inosine + Phosphate <-> Hypoxanthine + Alpha-D-Ribose 1-phosphate  (cytosol)
   Genes: WP_063251249.1 or WP_063251770.1 or deoD

24. Purine-nucleoside phosphorylase (Deoxyinosine) (PUNP6), EC 2.4.2.4
   Deoxyinosine + Phosphate <-> 2-Deoxy-D-ribose 1-phosphate + Hypoxanthine  (cytosol)
   Genes: WP_063251249.1 or WP_063251770.1 or deoD

25. Deoxyuridine phosphorylase (DURIPP), EC 2.4.2.4
   Deoxyuridine + Phosphate <-> 2-Deoxy-D-ribose 1-phosphate + Uracil  (cytosol)
   Genes: WP_034677298.1 or WP_063251770.1 or WP_063255470.1

26. Purine-nucleoside phosphorylase (Deoxyadenosine) (PUNP2), EC 2.4.2.1
   Deoxyadenosine + Phosphate <-> 2-Deoxy-D-ribose 1-phosphate + Adenine  (cytosol)
   Genes: WP_063251249.1 or WP_063251770.1 or deoD or WP_063255470.1

27. Purine-nucleoside phosphorylase (Deoxyguanosine) (PUNP4), EC 2.4.2.4
   Deoxyguanosine + Phosphate <-> 2-Deoxy-D-ribose 1-phosphate + Guanine  (cytosol)
   Genes: WP_063251249.1 or WP_063251770.1 or deoD

28. Thymidine phosphorylase (TMDPP), EC 2.4.2.4
   Phosphate + Thymidine <-> 2-Deoxy-D-ribose 1-phosphate + Thymine  (cytosol)
   Genes: WP_034677298.1

29. Guanine deaminase (GUAD), EC 3.5.4.3
   Guanine + H+ + H2O -> Ammonium + Xanthine  (cytosol)
   Genes: WP_034672515.1 or ACN6MT_RS27185

30. Xanthine dehydrogenase (XAND), EC 1.17.1.4
   H2O + NAD+ + Xanthine -> H+ + NADH + Urate  (cytosol)
   Genes: WP_063252917.1 or WP_063253715.1 or (WP_034673347.1 and WP_034673362.1 and WP_063253706.1) or (WP_034676273.1 and WP_034676275.1 and WP_082799435.1)

31. Xanthine phosphoribosyltransferase (XPPT), EC 2.4.2.8
   5-Phospho-alpha-D-ribose 1-diphosphate + Xanthine -> Diphosphate + Xanthosine 5'-phosphate  (cytosol)
   Genes: ACN6MT_RS18260 or WP_063254890.1

32. 5'-nucleotidase (XMP) (NTD10), EC 3.1.3.5
   H2O + Xanthosine 5'-phosphate -> Phosphate + Xanthosine  (cytosol)
   Genes: WP_034677216.1 or WP_082799415.1

33. Xanthosine hydrolase (XTSNH), EC 3.2.2.1
   H2O + Xanthosine -> D-Ribose + Xanthine  (cytosol)
   Genes: WP_063251745.1

34. Guanine phosphoribosyltransferase (GUAPRT), EC 2.4.2.8
   Guanine + 5-Phospho-alpha-D-ribose 1-diphosphate -> GMP + Diphosphate  (cytosol)
   Genes: ACN6MT_RS12315 or WP_063254890.1 or WP_063254905.1 or hpt

35. Guanylate kinase (GMP:ATP) (GK1), EC 2.7.4.8
   ATP + GMP <-> ADP + GDP  (cytosol)
   Genes: gmk or WP_063251683.1

36. 5'-nucleotidase (GMP) (NTD9), EC 3.1.3.5
   GMP + H2O -> Guanosine + Phosphate  (cytosol)
   Genes: WP_034677216.1 or WP_082799415.1

37. Purine-nucleoside phosphorylase (Guanosine) (PUNP3), EC 2.4.2.15
   Guanosine + Phosphate <-> Guanine + Alpha-D-Ribose 1-phosphate  (cytosol)
   Genes: WP_063251249.1 or WP_063251770.1 or deoD

38. Pyrimidine-nucleoside phosphorylase (uracil) (PYNP2r), EC 2.4.2.3
   Phosphate + Uridine <-> Alpha-D-Ribose 1-phosphate + Uracil  (cytosol)
   Genes: WP_034677298.1 or WP_063252515.1

39. Uracil phosphoribosyltransferase (UPPRT), EC 2.4.2.9
   5-Phospho-alpha-D-ribose 1-diphosphate + Uracil -> Diphosphate + UMP  (cytosol)
   Genes: pyrR or upp

40. 5'-nucleotidase (UMP) (NTD2), EC 3.1.3.5
   H2O + UMP -> Phosphate + Uridine  (cytosol)
   Genes: WP_034674651.1 or WP_034677216.1 or WP_063254797.1 or WP_082799415.1

41. Uridine kinase  ATPUridine (URIK1), EC 2.7.1.48
   ATP + Uridine -> ADP + H+ + UMP  (cytosol)
   Genes: WP_063251378.1 or WP_063255112.1

42. UMP kinase (UMPK), EC 2.7.4.4
   ATP + UMP <-> ADP + UDP  (cytosol)
   Genes: WP_063251227.1 or WP_082799597.1

43. Uridine kinase (GTP:Uridine) (URIK2), EC 2.7.1.48
   GTP + Uridine -> GDP + H+ + UMP  (cytosol)
   Genes: WP_063251378.1 or WP_063255112.1

44. Adenine phosphoribosyltransferase (ADPT), EC 2.4.2.8
   Adenine + 5-Phospho-alpha-D-ribose 1-diphosphate -> AMP + Diphosphate  (cytosol)
   Genes: ACN6MT_RS12315 or WP_063254890.1

45. Cytosine deaminase (CSND), EC 3.5.4.1
   Cytosine + H+ + H2O -> Ammonium + Uracil  (cytosol)
   Genes: WP_034673631.1 or WP_063253254.1 or WP_063253255.1 or WP_063253265.1

46. Cytidylate kinase (CMP) (CYTK1), EC 2.7.4.25
   ATP + CMP <-> ADP + CDP  (cytosol)
   Genes: WP_063251227.1

47. Nucleoside-diphosphate kinase (ATP:CDP) (NDPK3), EC 2.7.4.6
   ATP + CDP <-> ADP + CTP  (cytosol)
   Genes: ndk

48. Nucleoside-triphosphatase (CTP) (NTP5), EC 3.6.1.5
   CTP + H2O -> CDP + H+ + Phosphate  (cytosol)
   Genes: WP_063251634.1

49. Ribonucleoside-diphosphate reductase (CDP) (RNDR3), EC 1.17.4.1
   CDP + Reduced thioredoxin -> DCDP + H2O + Oxidized thioredoxin  (cytosol)
   Genes: trxA or WP_063251296.1 or (WP_063253562.1 and WP_063253563.1)

50. Cytidylate kinase (dCMP) (CYTK2), EC 2.7.4.25
   ATP + DCMP <-> ADP + DCDP  (cytosol)
   Genes: WP_063251227.1

51. Nucleoside-diphosphate kinase (ATP:dCDP) (NDPK7), EC 2.7.4.6
   ATP + DCDP <-> ADP + DCTP  (cytosol)
   Genes: ndk

52. Nucleoside triphosphate pyrophosphorylase (dctp) (NTPP3), EC 3.6.1.65
   DCTP + H2O -> DCMP + H+ + Diphosphate  (cytosol)
   Genes: ACN6MT_RS09515 or WP_034675845.1 or WP_052106349.1 or WP_063254881.1 or WP_063254978.1

53. 5'-nucleotidase (dCMP) (NTD3), EC 3.1.3.89
   DCMP + H2O -> Deoxycytidine + Phosphate  (cytosol)
   Genes: WP_082799415.1

54. Deoxycytidine deaminase (DCYTD), EC 3.5.4.5
   Deoxycytidine + H+ + H2O -> Deoxyuridine + Ammonium  (cytosol)
   Genes: ACN6MT_RS12750

55. Deoxyuridine kinase (ATP:Deoxyuridine) (DURIK1), EC 2.7.1.21
   ATP + Deoxyuridine -> ADP + DUMP + H+  (cytosol)
   Genes: ACN6MT_RS05110

56. 5'-nucleotidase (dUMP) (NTD1), EC 3.1.3.89
   DUMP + H2O -> Deoxyuridine + Phosphate  (cytosol)
   Genes: WP_034674651.1 or WP_063254797.1 or WP_082799415.1

57. Thymidylate synthase (TMDS), EC 2.1.1.45
   DUMP + 5,10-Methylenetetrahydrofolate -> 7,8-Dihydrofolate + DTMP  (cytosol)
   Genes: ACN6MT_RS14570

58. DTMP kinase (DTMPK), EC 2.7.4.9
   ATP + DTMP <-> ADP + DTDP  (cytosol)
   Genes: WP_034675545.1

59. Nucleoside-diphosphate kinase (ATP:dTDP) (NDPK4), EC 2.7.4.6
   ATP + DTDP <-> ADP + DTTP  (cytosol)
   Genes: ndk

60. Nucleoside triphosphate pyrophosphorylase (dttp) (NTPP7), EC 3.6.1.19
   DTTP + H2O -> DTMP + H+ + Diphosphate  (cytosol)
   Genes: WP_052106349.1 or WP_063254881.1

61. 5'-nucleotidase (dTMP) (NTD5), EC 3.1.3.89
   DTMP + H2O -> Phosphate + Thymidine  (cytosol)
   Genes: WP_034674651.1 or WP_063254797.1 or WP_082799415.1

62. Thymidine kinase (ATP:thymidine) (TMDK1), EC 2.7.1.21
   ATP + Thymidine -> ADP + DTMP + H+  (cytosol)
   Genes: ACN6MT_RS05110

63. Uridylate kinase (dUMP) (URIDK2r), EC 2.7.4.9
   ATP + DUMP <-> ADP + DUDP  (cytosol)
   Genes: WP_034675545.1 or WP_063251227.1 or WP_082799597.1

64. Nucleoside-diphosphate kinase (ATP:dUDP) (NDPK6), EC 2.7.4.6
   ATP + DUDP <-> ADP + DUTP  (cytosol)
   Genes: ndk

65. DUTP diphosphatase (DUTPDP), EC 3.6.1.23
   DUTP + H2O -> DUMP + H+ + Diphosphate  (cytosol)
   Genes: WP_052106349.1

66. Nucleoside triphosphate pyrophosphorylase (ctp) (NTPP4), EC 3.6.1.8
   CTP + H2O -> CMP + H+ + Diphosphate  (cytosol)
   Genes: ACN6MT_RS09515 or WP_034675845.1 or WP_063254881.1 or WP_063254978.1

67. Diguanylate cyclase (DGUNC)
   2 GTP -> 2 Diphosphate + Cyclic diguanosine monophosphate  (cytosol)
   Genes: WP_034674813.1 or WP_052106355.1 or WP_052106363.1 or WP_063251949.1 or WP_063253610.1 or WP_063253934.1 or WP_063254264.1 or WP_063254363.1 or WP_063254516.1 or WP_082799399.1 or WP_082799427.1 or WP_082799479.1 or WP_082799623.1

68. GTP diphosphohydrolase (GTPH1), EC 3.6.1.5
   GTP + 2 H2O -> GMP + 2 H+ + 2 Phosphate  (cytosol)
   Genes: WP_063255032.1

69. GTP amine hydrolysis (spontaneous) (GTPHs)
   GTP + H+ + H2O -> Ammonium + XTP  (cytosol)
   Genes: none (spontaneous)

70. Nucleoside triphosphate pyrophosphorylase (xtp) (NTPP11), EC 3.6.1.66
   H2O + XTP -> H+ + Diphosphate + Xanthosine 5'-phosphate  (cytosol)
   Genes: WP_034675656.1

71. Linear diguanylate phosphodiesterase (LDGUNPD)
   H2O + 5-Phosphoguanylyl(3->5)guanosine -> 2 GMP + H+  (cytosol)

72. Nucleoside-diphosphate kinase (ATP:GDP) (NDPK1), EC 2.7.4.6
   ATP + GDP <-> ADP + GTP  (cytosol)
   Genes: ndk

73. Nucleoside-diphosphate kinase (ATP:UDP) (NDPK2), EC 2.7.4.6
   ATP + UDP <-> ADP + UTP  (cytosol)
   Genes: ndk

74. Nucleoside triphosphate pyrophosphorylase (utp) (NTPP8), EC 3.6.1.8
   H2O + UTP -> H+ + Diphosphate + UMP  (cytosol)
   Genes: WP_063254881.1

75. Nicotinate-nucleotide adenylyltransferase (NNATr), EC 2.7.7.18
   ATP + H+ + Nicotinate D-ribonucleotide <-> Deamino-NAD+ + Diphosphate  (cytosol)
   Genes: ACN6MT_RS12570

76. 5'-nucleotidase (CMP) (NTD4), EC 3.1.3.91
   CMP + H2O -> Cytidine + Phosphate  (cytosol)
   Genes: WP_034677216.1 or WP_082799415.1

77. Cytidine deaminase (CYTD), EC 3.5.4.5
   Cytidine + H+ + H2O -> Ammonium + Uridine  (cytosol)
   Genes: ACN6MT_RS12750

78. ATP:cytidine 5'-phosphotransferase (CYTDK1), EC 2.7.1.48
   ATP + Cytidine -> ADP + CMP + H+  (cytosol)
   Genes: WP_063251378.1

79. Cytidine kinase (GTP) (CYTDK2), EC 2.7.1.48
   Cytidine + GTP -> CMP + GDP + H+  (cytosol)
   Genes: WP_063251378.1 or WP_063255112.1

80. 5'-nucleotidase (AMP) (NTD7), EC 3.1.3.5
   AMP + H2O -> Adenosine + Phosphate  (cytosol)
   Genes: WP_034677216.1 or WP_082799415.1

81. Adenosine deaminase (ADA), EC 3.5.4.4
   Adenosine + H+ + H2O -> Inosine + Ammonium  (cytosol)
   Genes: WP_034674542.1

82. Adenosine kinase (ADNK1), EC 2.7.1.74
   Adenosine + ATP -> ADP + AMP + H+  (cytosol)
   Genes: WP_034673277.1 or ACN6MT_RS04055

83. Nucleoside-triphosphatase (GTP) (NTP3), EC 3.6.5.6
   GTP + H2O -> GDP + H+ + Phosphate  (cytosol)
   Genes: WP_063251634.1

84. Nucleoside triphosphate pyrophosphorylase (gtp) (NTPP2), EC 3.6.1.8
   GTP + H2O -> GMP + H+ + Diphosphate  (cytosol)
   Genes: ACN6MT_RS00220 or WP_052106349.1 or WP_063254881.1 or WP_063255262.1

85. Nucleoside triphosphate pyrophosphorylase (atp) (NTPP6), EC 3.6.1.8
   ATP + H2O -> AMP + H+ + Diphosphate  (cytosol)
   Genes: WP_063254881.1

86. Ribonucleoside-diphosphate reductase (ADP) (RNDR1), EC 1.17.4.1
   ADP + Reduced thioredoxin -> DADP + H2O + Oxidized thioredoxin  (cytosol)
   Genes: trxA or WP_063251296.1 or (WP_063253562.1 and WP_063253563.1)

87. Deoxyadenylate kinase (DADK), EC 2.7.4.3
   ATP + DAMP <-> ADP + DADP  (cytosol)
   Genes: WP_034676127.1 or WP_063251211.1

88. Nucleoside-diphosphate kinase (ATP:dADP) (NDPK8), EC 2.7.4.6
   ATP + DADP <-> ADP + DATP  (cytosol)
   Genes: ndk

89. DATP amine hydrolysis (spontaneous) (DATPHs)
   DATP + H+ + H2O -> DITP + Ammonium  (cytosol)
   Genes: none (spontaneous)

90. Nucleoside triphosphate pyrophosphorylase (ditp) (NTPP10), EC 3.6.1.66
   DITP + H2O -> DIMP + H+ + Diphosphate  (cytosol)
   Genes: WP_034675656.1 or WP_063254881.1

91. 5'-nucleotidase (dIMP) (NTD12)
   DIMP + H2O -> Deoxyinosine + Phosphate  (cytosol)

92. Nucleoside triphosphate pyrophosphorylase (datp) (NTPP5), EC 3.6.1.19
   DATP + H2O -> DAMP + H+ + Diphosphate  (cytosol)
   Genes: WP_063254881.1

93. 5'-nucleotidase (dAMP) (NTD6), EC 3.1.3.89
   DAMP + H2O -> Deoxyadenosine + Phosphate  (cytosol)
   Genes: WP_082799415.1

94. Deoxyadenosine deaminase (DADA), EC 3.5.4.4
   Deoxyadenosine + H+ + H2O -> Deoxyinosine + Ammonium  (cytosol)
   Genes: WP_034674542.1

95. Ribonucleoside-diphosphate reductase (GDP) (RNDR2), EC 1.17.4.1
   GDP + Reduced thioredoxin -> DGDP + H2O + Oxidized thioredoxin  (cytosol)
   Genes: trxA or WP_063251296.1 or (WP_063253562.1 and WP_063253563.1)

96. Deoxyguanylate kinase (dGMP:ATP) (DGK1), EC 2.7.4.8
   ATP + DGMP <-> ADP + DGDP  (cytosol)
   Genes: gmk or WP_063251683.1

97. Nucleoside-diphosphate kinase (ATP:dGDP) (NDPK5), EC 2.7.4.6
   ATP + DGDP <-> ADP + DGTP  (cytosol)
   Genes: ndk

98. Nucleoside triphosphate pyrophosphorylase (dgtp) (NTPP1), EC 3.6.1.19
   DGTP + H2O -> DGMP + H+ + Diphosphate  (cytosol)
   Genes: ACN6MT_RS00220 or WP_052106349.1 or WP_063254881.1 or WP_063255262.1

99. 5'-nucleotidase (dGMP) (NTD8), EC 3.1.3.89
   DGMP + H2O -> Deoxyguanosine + Phosphate  (cytosol)
   Genes: WP_082799415.1

100. Ribonucleoside-diphosphate reductase (UDP) (RNDR4), EC 1.17.4.1
   Reduced thioredoxin + UDP -> DUDP + H2O + Oxidized thioredoxin  (cytosol)
   Genes: trxA or WP_063251296.1 or (WP_063253562.1 and WP_063253563.1)